Organism: Brachybacterium ginsengisoli. Proteins placed by automatic annotation (unreviewed entries).

Sub-pathway: glycine from L-threonine
Step 2 of 2: glycine C-acetyltransferase (EC 2.3.1.29). Genes: kbl (CFK41_15780, A0A291H0V0)
  glycine + acetyl-CoA = (2S)-2-amino-3-oxobutanoate + CoA [RHEA:20736]

Pathway: L-threonine degradation via oxydo-reductase pathway (amino-acid degradation) in Brachybacterium ginsengisoli.
